Organism: Usitatibacter rugosus. Proteins placed by automatic annotation (unreviewed entries).

Member: long-chain-acyl-CoA dehydrogenase (EC 1.3.8.8); medium-chain acyl-CoA dehydrogenase (EC 1.3.8.7). Genes: fadE (DSM104443_00748, A0A6M4GS98)
  a long-chain 2,3-saturated fatty acyl-CoA + oxidized [electron-transfer flavoprotein] + H(+) = a long-chain (2E)-enoyl-CoA + reduced [electron-transfer flavoprotein] [RHEA:17721]
  a medium-chain 2,3-saturated fatty acyl-CoA + oxidized [electron-transfer flavoprotein] + H(+) = a medium-chain (2E)-enoyl-CoA + reduced [electron-transfer flavoprotein] [RHEA:14477]
Member: 3-hydroxyacyl-CoA dehydrogenase (EC 1.1.1.35). Genes: fadB_1 (DSM104443_00127, A0A6M4GPF4), fadJ (DSM104443_00751, A0A6M4GR32), fadN (DSM104443_00762, A0A6M4GRG6)
  a (3S)-3-hydroxyacyl-CoA + NAD(+) = a 3-oxoacyl-CoA + NADH + H(+) [RHEA:22432]

Pathway: fatty acid beta-oxidation (lipid metabolism) in Usitatibacter rugosus.
